O-Antigen nucleotide sugar biosynthesis - Methanoculleus receptaculi
KEGG pathway mrc00541
Organism: Methanoculleus receptaculi (Prokaryotes > Archaea > Methanobacteriota > Methanoculleus)
The steps and any description are KEGG's general ones. This genome's genes are matched to them by orthology.
Class: Metabolism > Glycan biosynthesis and metabolism

dTDP-L-Rha biosynthesis, Glc-1P => dTDP-L-Rha (module M00793, complete in this genome):
Step 1: D-Glucose 1-phosphate => dTDP-glucose. dTTP + D-Glucose 1-phosphate <=> Diphosphate + dTDP-glucose (R02328, EC 2.7.7.24). Catalysed by glucose-1-phosphate thymidylyltransferase: R6Y96_03630, R6Y96_04555; UDP-N-acetylglucosamine diphosphorylase / glucose-1-phosphate thymidylyltransferase / UDP-N-acetylgalactosamine diphosphorylase / glucosamine-1-phosphate N-acetyltransferase / galactosamine-1-phosphate N-acetyltransferase: R6Y96_03625.
Step 2: dTDP-glucose => dTDP-4-oxo-6-deoxy-D-glucose. dTDP-glucose <=> dTDP-4-oxo-6-deoxy-D-glucose + H2O (R06513, EC 4.2.1.46). Catalysed by dTDP-glucose 4,6-dehydratase: rfbB (R6Y96_04565).
Step 3: dTDP-4-oxo-6-deoxy-D-glucose <=> dTDP-4-dehydro-beta-L-rhamnose (R06514, EC 5.1.3.13). Catalysed by dTDP-4-dehydrorhamnose 3,5-epimerase: R6Y96_04570.
Step 4: dTDP-4-dehydro-beta-L-rhamnose => dTDP-L-rhamnose. dTDP-L-rhamnose + NADP+ <=> dTDP-4-dehydro-beta-L-rhamnose + NADPH + H+ (R02777, EC 1.1.1.133). Catalysed by dTDP-4-dehydrorhamnose reductase: rfbD (R6Y96_04560).

GDP-L-Fuc biosynthesis, GDP-Man => GDP-L-Fuc (module M01016, complete in this genome):
Step 1: GDP-mannose => GDP-4-dehydro-6-deoxy-D-mannose. GDP-mannose <=> GDP-4-dehydro-6-deoxy-D-mannose + H2O (R00888, EC 4.2.1.47). Catalysed by GDPmannose 4,6-dehydratase: gmd (R6Y96_05470).
Step 2: GDP-4-dehydro-6-deoxy-D-mannose => GDP-L-fucose. GDP-L-fucose + NADP+ <=> GDP-4-dehydro-6-deoxy-D-mannose + NADPH + H+ (R05692, EC 1.1.1.271). Catalysed by GDP-L-fucose synthase: R6Y96_05460.

UDP-ManNAcA biosynthesis, UDP-GlcNAc => UDP-ManNAcA (module M01014, complete in this genome):
Step 1: UDP-N-acetyl-alpha-D-glucosamine <=> UDP-N-acetyl-D-mannosamine (R00420, EC 5.1.3.14). Catalysed by UDP-N-acetylglucosamine 2-epimerase (non-hydrolysing): wecB (R6Y96_03680), wecB (R6Y96_06925).
Step 2: UDP-N-acetyl-D-mannosamine => UDP-N-acetyl-D-mannosaminouronate. UDP-N-acetyl-D-mannosamine + 2 NAD+ + H2O <=> UDP-N-acetyl-D-mannosaminouronate + 2 NADH + 2 H+ (R03317, EC 1.1.1.336). Catalysed by UDP-N-acetyl-D-mannosaminuronic acid dehydrogenase: R6Y96_07520.

UDP-GalNAcA biosynthesis, UDP-GlcNAc => UDP-GalNAcA (module M01036, partly present):
Step 1: UDP-N-acetyl-alpha-D-glucosamine => UDP-N-acetyl-2-amino-2-deoxy-D-glucuronate. UDP-N-acetyl-alpha-D-glucosamine + 2 NAD+ + H2O <=> UDP-N-acetyl-2-amino-2-deoxy-D-glucuronate + 2 NADH + 2 H+ (R00421, EC 1.1.1.136). Catalysed by UDP-N-acetyl-D-glucosamine dehydrogenase: R6Y96_03650.
Step 2: UDP-N-acetyl-2-amino-2-deoxy-D-glucuronate <=> UDP-N-acetyl-D-galactosaminuronic acid (R08706, EC 5.1.3.45). Catalysed by UDP-N-acetylglucosamine/UDP-N-acetyl-alpha-D-glucosaminouronate 4-epimerase: R6Y96_06245.
Step 3: From the substrate of step 1: UDP-N-acetyl-alpha-D-glucosamine <=> UDP-N-acetyl-D-galactosamine (R00418, EC 5.1.3.7). Catalysed by UDP-N-acetylglucosamine/UDP-N-acetyl-alpha-D-glucosaminouronate 4-epimerase: R6Y96_06245.
Step 4: UDP-N-acetyl-D-galactosamine => UDP-N-acetyl-D-galactosaminuronic acid. Reaction R06894. No gene is listed for this step.

Further reactions:
* UDP-N-acetyl-alpha-D-glucosamine => UDP-2-acetamido-2,6-dideoxy-beta-L-arabino-hexos-4-ulose. UDP-N-acetyl-alpha-D-glucosamine <=> UDP-2-acetamido-2,6-dideoxy-beta-L-arabino-hexos-4-ulose + H2O (R09697, EC 4.2.1.115). Catalysed by UDP-N-acetylglucosamine 4,6-dehydratase: pseB (R6Y96_05360).
* UDP-2,3-diacetamido-2,3-dideoxy-alpha-D-glucuronate <=> UDP-2,3-diacetamido-2,3-dideoxy-alpha-D-mannuronate (R09600, EC 5.1.3.23). Catalysed by UDP-GlcNAc3NAcA epimerase: wecB (R6Y96_07515).
* D-Mannose 1-phosphate <=> GDP-mannose. GTP + D-Mannose 1-phosphate <=> Diphosphate + GDP-mannose (R00885, EC 2.7.7.13). Catalysed by mannose-1-phosphate guanylyltransferase: R6Y96_00335; mannose-1-phosphate guanylyltransferase / mannose-6-phosphate isomerase: R6Y96_06250.
* N-Acetyl-alpha-D-glucosamine 1-phosphate => UDP-N-acetyl-alpha-D-glucosamine. UTP + N-Acetyl-alpha-D-glucosamine 1-phosphate <=> Diphosphate + UDP-N-acetyl-alpha-D-glucosamine (R00416, EC 2.7.7.23). Catalysed by UDP-N-acetylglucosamine diphosphorylase / glucose-1-phosphate thymidylyltransferase / UDP-N-acetylgalactosamine diphosphorylase / glucosamine-1-phosphate N-acetyltransferase / galactosamine-1-phosphate N-acetyltransferase: R6Y96_03625.

Modules complete in this genome:
* dTDP-L-Rha biosynthesis, Glc-1P => dTDP-L-Rha (M00793)
* GDP-L-Fuc biosynthesis, GDP-Man => GDP-L-Fuc (M01016)
* UDP-ManNAcA biosynthesis, UDP-GlcNAc => UDP-ManNAcA (M01014)
